Organism: Zostera marina
Source: MapMan bin assignment (PLAZA 5.0)

Genes assigned to this bin (1):
- Zosma01g36830

MapMan bin: Vesicle trafficking > ER export trafficking > vesicle tethering > TRAPP-I tethering complex > component TRAPPC4/TRS23
Identifier: 22.1.3.1.4
Parent bin: Vesicle trafficking > ER export trafficking > vesicle tethering > TRAPP-I tethering complex
